N(7)-methylguanine-tRNA biosynthesis in Vibrio gazogenes DSM 21264 = NBRC 103151

Class: tRNA modification. Proteins placed by automatic annotation (unreviewed entries).

Member: tRNA (guanine(46)-N(7))-methyltransferase (EC 2.1.1.33). Genes: trmB (SAMN02745781_01795, A0A1M5A3H0)
  guanosine(46) in tRNA + S-adenosyl-L-methionine = N(7)-methylguanosine(46) in tRNA + S-adenosyl-L-homocysteine [RHEA:42708]
